glycerol-3-phosphate shuttle

Organism: Ostreococcus lucimarinus
Source: OlucimarinusCyc enzyme list, placed on PMN pathways by enzyme name (computationally predicted pathway/genome database)

Identifier: PWY-6118
Synonyms: G3P shuttle; glycerol-3-P shuttle
Pathway class: Other
Linked pathways: glycerone phosphate -> glycolysis I (from glucose 6-phosphate)
Evidence in the reference record: computational, experimental
References: PMID 2719977

Summary (from the reference record of this pathway):
The rates of oxidation and reduction of NAD and NADH must be balanced for the continuation of both catabolism and anabolism. NADH, produced in the cytosol during glycolysis, need to be oxidized to NAD+. The net NADH oxidation process in the cell occurs primarily via mitochondrial respiration. However, NADH cannot traverse the inner mitochondrial membrane [PMID 16661409]. Therefore, cytosolic reducing equivalents must be transferred to the mitochondria through metabolite shuttles that operate between the two compartments. One such shuttle is the glycerol-3-phosphate shuttle (G3P shuttle). This shuttle involves the combined actions of a cytoplasmic glycerol-3-phosphate dehydrogenase (NAD+) (EC 1.1.1.8) and a FAD-dependent mitochondrial glycerol-3-phosphate dehydrogenase (EC 1.1.5.3). The cytosolic enzyme consumes NADH during the conversion of dihydroxyacetone phosphate to sn-glycerol-3-phosphate, which can pass through the permeable mitochondrial outer membrane. sn-glycerol-3-phosphate is then reoxidized to dihydroxyacetone phosphate at the outer surface of the inner mitochondrial membrane by the mitochondrial FAD-dependent enzyme, which donates the electrons to the mitochondrial quinone pool. The dihydroxyacetone phosphate is subsequently channeled back to the cytosol. The shuttle operates in yeast, animals and plants [PMID 16415206].

Reactions in order:
1. glycerone phosphate + NADH + H+ => sn-glycerol 3-phosphate + NAD+ (EC 1.1.1.8; 1.1.1.8-RXN)
   enzyme: glycerol 3-phosphate dehydrogenase, encoded by EUGENE.0400010395, FGENESH1_PG.C_CHR_1000308
   enzyme: Glycerol-3-phosphate dehydrogenase, encoded by EUGENE.0300010162
   follows step 2
2. an electron-transfer quinone + sn-glycerol 3-phosphate [in] => an electron-transfer quinol + glycerone phosphate [in] (EC 1.1.5.3; RXN-15745; location: inner membrane (sensu Gram-negative Bacteria))
   no enzyme is linked to this step in the database

Genes (3): EUGENE.0400010395, EUGENE.0300010162, FGENESH1_PG.C_CHR_1000308
